KBase model GCF_000389965.1: Glycolysis / Gluconeogenesis
Organism: Actinoplanes sp. N902-109
18 reactions and 50 genes.
The model file names no subsystems; reactions are grouped by the subsystem or pathway that their identifiers have in BiGG, VMH, KEGG or MetaCyc, so a group may be only a fragment of its pathway.

1. D-Glyceraldehyde-3-phosphate:NAD+ oxidoreductase(phosphorylating) (rxn00781_c0), EC 1.2.1.12, 1.2.1.59
   NAD + Phosphate + Glyceraldehyde3-phosphate <=> NADH + H+ + 1,3-Bisphospho-D-glycerate  (cytosol)
   Genes: L083_RS10640 and L083_RS24910 and L083_RS09010 and L083_RS16740
   KEGG R01061

2. ATP:3-phospho-D-glycerate 1-phosphotransferase (rxn01100_c0), EC 2.7.2.3
   ATP + 3-Phosphoglycerate <=> ADP + 1,3-Bisphospho-D-glycerate  (cytosol)
   Genes: L083_RS10645
   KEGG R01512

3. GTP:oxaloacetate carboxy-lyase (adding GTP;phosphoenolpyruvate-forming) (rxn00305_c0), EC 4.1.1.32
   Oxaloacetate + GTP => CO2 + GDP + Phosphoenolpyruvate  (cytosol)
   Genes: L083_RS36235
   KEGG R00431

4. ATP:pyruvate 2-O-phosphotransferase (rxn00148_c0), EC 2.7.1.40
   ATP + Pyruvate <=> ADP + Phosphoenolpyruvate + H+  (cytosol)
   Genes: L083_RS10415
   KEGG R00200

5. 2-phospho-D-glycerate hydro-lyase (phosphoenolpyruvate-forming) (rxn00459_c0), EC 4.2.1.11
   2-Phospho-D-glycerate <=> H2O + Phosphoenolpyruvate  (cytosol)
   Genes: L083_RS05340
   KEGG R00658

6. (S)-Lactate:NAD+ oxidoreductase (rxn00499_c0), EC 1.1.1.27
   NAD + L-Lactate <=> NADH + Pyruvate + H+  (cytosol)
   Genes: L083_RS34465 and L083_RS21295 and L083_RS26465
   KEGG R00703

7. pyruvate:thiamin diphosphate acetaldehydetransferase (decarboxylating) (rxn00011_c0), EC 1.2.4.1, 2.2.1.6, 4.1.1.1
   Pyruvate + TPP + H+ => CO2 + 2-Hydroxyethyl-ThPP  (cytosol)
   Genes: (L083_RS33800 and L083_RS33805) or L083_RS08755 or (L083_RS34420 and L083_RS00455 and L083_RS23320 and L083_RS00450)
   KEGG R00014

8. 2-(alpha-Hydroxyethyl)thiamine diphosphate:lipoamide (rxn02342_c0), EC 1.2.4.1
   Lipoamide + 2-Hydroxyethyl-ThPP <=> TPP + S-Acetyldihydrolipoamide  (cytosol)
   Genes: L083_RS08755 or (L083_RS00455 and L083_RS23320 and L083_RS34420 and L083_RS00450)
   KEGG R03270

9. acetyl-CoA:enzyme N6-(dihydrolipoyl)lysine S-acetyltransferase (rxn01871_c0), EC 2.3.1.12
   Acetyl-CoA + Dihydrolipoamide <=> CoA + S-Acetyldihydrolipoamide  (cytosol)
   Genes: L083_RS00445 and L083_RS12110
   KEGG R02569

10. D-glyceraldehyde-3-phosphate aldose-ketose-isomerase (rxn00747_c0), EC 5.3.1.1
   Glyceraldehyde3-phosphate <=> Glycerone-phosphate  (cytosol)
   Genes: L083_RS10650
   KEGG R01015

11. 2-Phospho-D-glycerate 2,3-phosphomutase (rxn01106_c0), EC 5.4.2.1, 5.4.2.11, 5.4.2.12
   2-Phospho-D-glycerate <=> 3-Phosphoglycerate  (cytosol)
   Genes: L083_RS37170 and L083_RS07560 and L083_RS10825 and L083_RS16580
   KEGG R01518

12. Ethanol:NAD+ oxidoreductase (rxn00543_c0), EC 1.1.1.1, 1.1.1.71
   NAD + Ethanol <=> NADH + H+ + Acetaldehyde  (cytosol)
   Genes: L083_RS03365 and L083_RS16725 and L083_RS16840 and L083_RS24210 and L083_RS27155 and L083_RS16365 and L083_RS35885 and L083_RS01245 and L083_RS39475 and L083_RS34930 and L083_RS17805
   KEGG R00754

13. Acetaldehyde:NAD+ oxidoreductase (rxn00506_c0), EC 1.2.1.3, 1.2.1.5
   H2O + NAD + Acetaldehyde => NADH + Acetate + 2 H+  (cytosol)
   Genes: L083_RS05740 and L083_RS21845 and L083_RS34145 and L083_RS36425 and L083_RS03730 and L083_RS36420 and L083_RS35890 and L083_RS05730 and L083_RS22240
   KEGG R00710

14. Acetate:CoA ligase (AMP-forming) (rxn00175_c0), EC 6.2.1.1
   ATP + CoA + Acetate <=> PPi + AMP + Acetyl-CoA + H+  (cytosol)
   Genes: L083_RS02150 and L083_RS31855
   KEGG R00235

15. alpha-D-Glucose 1-phosphate 1,6-phosphomutase (rxn00704_c0), EC 5.4.2.2, 5.4.2.5
   Glucose-1-phosphate <=> D-glucose-6-phosphate  (cytosol)
   Genes: L083_RS18550
   KEGG R08639

16. alpha-D-Glucose 6-phosphate ketol-isomerase (rxn01977_c0), EC 5.1.3.15, 5.3.1.9
   D-glucose-6-phosphate <=> beta-D-Glucose 6-phosphate  (cytosol)
   Genes: L083_RS23265
   KEGG R02739

17. beta-D-Glucose 6-phosphate ketol-isomerase (rxn02380_c0), EC 5.3.1.9
   beta-D-Glucose 6-phosphate <=> D-fructose-6-phosphate  (cytosol)
   Genes: L083_RS23265
   KEGG R03321

18. D-glucose 1-epimerase (rxn01171_c0), EC 5.1.3.3
   D-Glucose <=> beta-D-Glucose  (cytosol)
   Genes: L083_RS17460
   KEGG R01602